Organism: Cucumis sativus
Source: MapMan bin assignment (MapMan store resource 536)

Genes assigned to this bin (1):
- csav3_5g023250

MapMan bin: Protein modification > phosphorylation > protein kinase (TTK)
Identifier: 18.4.16
Parent bin: Protein modification > phosphorylation
